# Pinene, camphor and geraniol degradation - Enterobacter pseudoroggenkampii
KEGG pathway epu00907
Organism: Enterobacter pseudoroggenkampii (Prokaryotes > Bacteria > Enterobacteria > Enterobacter)
Projected from a reference pathway through KEGG orthologs, so not all of it need apply to this organism.
Class: Metabolism > Metabolism of terpenoids and polyketides

Reactions:
Geraniol => Geranial. Geraniol + NADP+ <=> Geranial + NADPH + H+ (R03581, EC 1.1.1.183). Catalysed by alcohol/geraniol dehydrogenase (NADP+): QVH39_20725.
7-Methyl-3-oxo-6-octenoyl-CoA => 5-Methylhex-4-enoyl-CoA. 7-Methyl-3-oxo-6-octenoyl-CoA + CoA <=> 5-Methylhex-4-enoyl-CoA + Acetyl-CoA (R08091, EC 2.3.1.16). Catalysed by acetyl-CoA acyltransferase: fadI (QVH39_16390), fadA (QVH39_22130).
(2E)-5-Methylhexa-2,4-dienoyl-CoA => 3-Hydroxy-5-methylhex-4-enoyl-CoA. (2E)-5-Methylhexa-2,4-dienoyl-CoA + H2O <=> 3-Hydroxy-5-methylhex-4-enoyl-CoA (R08093, EC 4.2.1.17). Catalysed by enoyl-CoA hydratase: paaF (QVH39_10620); 3-hydroxyacyl-CoA dehydrogenase / enoyl-CoA hydratase / 3-hydroxybutyryl-CoA epimerase: fadJ (QVH39_16385); 3-hydroxyacyl-CoA dehydrogenase / enoyl-CoA hydratase / 3-hydroxybutyryl-CoA epimerase / enoyl-CoA isomerase: fadB (QVH39_22125).
3-Hydroxy-5-methylhex-4-enoyl-CoA => 5-Methyl-3-oxo-4-hexenoyl-CoA. 3-Hydroxy-5-methylhex-4-enoyl-CoA + NAD+ <=> 5-Methyl-3-oxo-4-hexenoyl-CoA + NADH + H+ (R08094, EC 1.1.1.35). Catalysed by 3-hydroxyacyl-CoA dehydrogenase / enoyl-CoA hydratase / 3-hydroxybutyryl-CoA epimerase: fadJ; 3-hydroxyacyl-CoA dehydrogenase / enoyl-CoA hydratase / 3-hydroxybutyryl-CoA epimerase / enoyl-CoA isomerase: fadB.
5-Methyl-3-oxo-4-hexenoyl-CoA => 3-Methylcrotonyl-CoA. 5-Methyl-3-oxo-4-hexenoyl-CoA + CoA <=> 3-Methylcrotonyl-CoA + Acetyl-CoA (R08095, EC 2.3.1.16). Catalysed by acetyl-CoA acyltransferase: fadI, fadA.
cis-2-Methyl-5-isopropylhexa-2,5-dienoyl-CoA => 3-Hydroxy-2,6-dimethyl-5-methylene-heptanoyl-CoA. cis-2-Methyl-5-isopropylhexa-2,5-dienoyl-CoA + H2O <=> 3-Hydroxy-2,6-dimethyl-5-methylene-heptanoyl-CoA (R06411, EC 4.2.1.17). Catalysed by enoyl-CoA hydratase: paaF; 3-hydroxyacyl-CoA dehydrogenase / enoyl-CoA hydratase / 3-hydroxybutyryl-CoA epimerase: fadJ; 3-hydroxyacyl-CoA dehydrogenase / enoyl-CoA hydratase / 3-hydroxybutyryl-CoA epimerase / enoyl-CoA isomerase: fadB.
trans-2-Methyl-5-isopropylhexa-2,5-dienoyl-CoA => 3-Hydroxy-2,6-dimethyl-5-methylene-heptanoyl-CoA. trans-2-Methyl-5-isopropylhexa-2,5-dienoyl-CoA + H2O <=> 3-Hydroxy-2,6-dimethyl-5-methylene-heptanoyl-CoA (R06412, EC 4.2.1.17). Catalysed by enoyl-CoA hydratase: paaF; 3-hydroxyacyl-CoA dehydrogenase / enoyl-CoA hydratase / 3-hydroxybutyryl-CoA epimerase: fadJ; 3-hydroxyacyl-CoA dehydrogenase / enoyl-CoA hydratase / 3-hydroxybutyryl-CoA epimerase / enoyl-CoA isomerase: fadB.
Nerol => cis-Citral. Nerol + NADP+ <=> cis-Citral + NADPH + H+ (R08083, EC 1.1.1.183). Catalysed by alcohol/geraniol dehydrogenase (NADP+): QVH39_20725.
